Organism: Thermomonas aquatica. Proteins placed by automatic annotation (unreviewed entries).

Sub-pathway: S-adenosyl-L-methionine from L-methionine
Step 1 of 1: methionine adenosyltransferase (EC 2.5.1.6). Genes: metK (FHQ07_11365, A0A5B7ZTJ2)
  L-methionine + ATP + H2O = S-adenosyl-L-methionine + phosphate + diphosphate [RHEA:21080]

Pathway: S-adenosyl-L-methionine biosynthesis (amino-acid biosynthesis) in Thermomonas aquatica.
